A KEGG organism pathway
Organism: Dyadobacter sandarakinus (Prokaryotes > Bacteria > Bacteroidota > Dyadobacter)
Derived from the reference map by orthology, which does not show that the pathway is active here.
Only part of this genome's gene assignments is listed here.

[Reactions]
3-Oxopropanoate => Acetyl-CoA. 3-Oxopropanoate + CoA + NAD+ <=> Acetyl-CoA + CO2 + NADH + H+ (R00705, EC 1.2.1.18, 1.2.1.27). Catalysed by malonate-semialdehyde dehydrogenase (acetylating) / methylmalonate-semialdehyde dehydrogenase: HWI92_09895.
3-Oxopropanoate => Acetyl-CoA. 3-Oxopropanoate + CoA + NADP+ <=> Acetyl-CoA + CO2 + NADPH + H+ (R00706, EC 1.2.1.18). Catalysed by malonate-semialdehyde dehydrogenase (acetylating) / methylmalonate-semialdehyde dehydrogenase: HWI92_09895.
beta-Alanine => Pantothenate. ATP + (R)-Pantoate + beta-Alanine <=> AMP + Diphosphate + Pantothenate (R02473, EC 6.3.2.1). Catalysed by pantoate--beta-alanine ligase: HWI92_22585.
L-Aspartate => beta-Alanine. L-Aspartate <=> beta-Alanine + CO2 (R00489, EC 4.1.1.11). Catalysed by aspartate 1-decarboxylase: HWI92_22575.
3-Aminopropanal => beta-Alanine. 3-Aminopropanal + NAD+ + H2O <=> beta-Alanine + NADH + H+ (R00904, EC 1.2.1.3). Catalysed by aldehyde dehydrogenase (NAD+): HWI92_06425.
4-Aminobutyraldehyde => 4-Aminobutanoate. 4-Aminobutyraldehyde + NAD+ + H2O <=> 4-Aminobutanoate + NADH + H+ (R02549, EC 1.2.1.3). Catalysed by aldehyde dehydrogenase (NAD+): HWI92_06425.

The pathway described above: beta-Alanine metabolism - Dyadobacter sandarakinus
KEGG pathway dsn00410
Class: Metabolism > Metabolism of other amino acids
